A KEGG organism pathway
Organism: Folsomia candida (Eukaryotes > Animals > other Arthropods > Springtails)
The steps and any description are KEGG's general ones. This genome's genes are matched to them by orthology.

Reaction sequence 1
1. (6Z,9Z,12Z,15Z,18Z,21Z)-Tetracosahexaenoyl-CoA => (2E,6Z,9Z,12Z,15Z,18Z,21Z)-Tetracosaheptaenoyl-CoA. (6Z,9Z,12Z,15Z,18Z,21Z)-Tetracosahexaenoyl-CoA + Oxygen <=> (2E,6Z,9Z,12Z,15Z,18Z,21Z)-Tetracosaheptaenoyl-CoA + Hydrogen peroxide (R07934, EC 1.3.3.6). Catalysed by acyl-CoA oxidase: 110847636, 110858451, 110858588.
2. (2E,6Z,9Z,12Z,15Z,18Z,21Z)-Tetracosaheptaenoyl-CoA => (3R,6Z,9Z,12Z,15Z,18Z,21Z)-3-Hydroxytetracosahexaenoyl-CoA. (3R,6Z,9Z,12Z,15Z,18Z,21Z)-3-Hydroxytetracosahexaenoyl-CoA <=> (2E,6Z,9Z,12Z,15Z,18Z,21Z)-Tetracosaheptaenoyl-CoA + H2O (R07935, EC 4.2.1.119). Catalysed by (3R)-3-hydroxyacyl-CoA dehydrogenase / 3a,7a,12a-trihydroxy-5b-cholest-24-enoyl-CoA hydratase / enoyl-CoA hydratase 2: Mfe2 (110842788).
3. (3R,6Z,9Z,12Z,15Z,18Z,21Z)-3-Hydroxytetracosahexaenoyl-CoA => (6Z,9Z,12Z,15Z,18Z,21Z)-3-Oxotetracosahexaenoyl-CoA. (3R,6Z,9Z,12Z,15Z,18Z,21Z)-3-Hydroxytetracosahexaenoyl-CoA + NAD+ <=> (6Z,9Z,12Z,15Z,18Z,21Z)-3-Oxotetracosahexaenoyl-CoA + NADH + H+ (R07936, EC 1.1.1.-). Catalysed by (3R)-3-hydroxyacyl-CoA dehydrogenase / 3a,7a,12a-trihydroxy-5b-cholest-24-enoyl-CoA hydratase / enoyl-CoA hydratase 2: Mfe2.
4. (6Z,9Z,12Z,15Z,18Z,21Z)-3-Oxotetracosahexaenoyl-CoA => (4Z,7Z,10Z,13Z,16Z,19Z)-Docosahexaenoyl-CoA. (4Z,7Z,10Z,13Z,16Z,19Z)-Docosahexaenoyl-CoA + Acetyl-CoA <=> CoA + (6Z,9Z,12Z,15Z,18Z,21Z)-3-Oxotetracosahexaenoyl-CoA (R07937, EC 2.3.1.176). Catalysed by sterol carrier protein 2: ScpX (110850871).
5. New starting compound: (6Z,9Z,12Z,15Z,18Z)-Tetracosapentaenoyl-CoA => (2E,6Z,9Z,12Z,15Z,18Z)-Tetracosahexaenoyl-CoA. (6Z,9Z,12Z,15Z,18Z)-Tetracosapentaenoyl-CoA + Oxygen <=> (2E,6Z,9Z,12Z,15Z,18Z)-Tetracosahexaenoyl-CoA + Hydrogen peroxide (R07950, EC 1.3.3.6). Catalysed by acyl-CoA oxidase: 110847636, 110858451, 110858588.
6. (2E,6Z,9Z,12Z,15Z,18Z)-Tetracosahexaenoyl-CoA => (3R,6Z,9Z,12Z,15Z,18Z)-3-Hydroxytetracosapentaenoyl-CoA. (3R,6Z,9Z,12Z,15Z,18Z)-3-Hydroxytetracosapentaenoyl-CoA <=> (2E,6Z,9Z,12Z,15Z,18Z)-Tetracosahexaenoyl-CoA + H2O (R07951, EC 4.2.1.119). Catalysed by (3R)-3-hydroxyacyl-CoA dehydrogenase / 3a,7a,12a-trihydroxy-5b-cholest-24-enoyl-CoA hydratase / enoyl-CoA hydratase 2: Mfe2.
7. (3R,6Z,9Z,12Z,15Z,18Z)-3-Hydroxytetracosapentaenoyl-CoA => (6Z,9Z,12Z,15Z,18Z)-3-Oxotetracosapentaenoyl-CoA. (3R,6Z,9Z,12Z,15Z,18Z)-3-Hydroxytetracosapentaenoyl-CoA + NAD+ <=> (6Z,9Z,12Z,15Z,18Z)-3-Oxotetracosapentaenoyl-CoA + NADH + H+ (R07952, EC 1.1.1.-). Catalysed by (3R)-3-hydroxyacyl-CoA dehydrogenase / 3a,7a,12a-trihydroxy-5b-cholest-24-enoyl-CoA hydratase / enoyl-CoA hydratase 2: Mfe2.
8. (6Z,9Z,12Z,15Z,18Z)-3-Oxotetracosapentaenoyl-CoA => (4Z,7Z,10Z,13Z,16Z)-Docosapentaenoyl-CoA. (4Z,7Z,10Z,13Z,16Z)-Docosapentaenoyl-CoA + Acetyl-CoA <=> CoA + (6Z,9Z,12Z,15Z,18Z)-3-Oxotetracosapentaenoyl-CoA (R07953, EC 2.3.1.176). Catalysed by sterol carrier protein 2: ScpX.

Further reactions
- Palmitoyl-CoA => 3-Oxostearoyl-CoA + CO2 + CoA. Malonyl-CoA + Palmitoyl-CoA <=> 3-Oxostearoyl-CoA + CoA + CO2 (R07758, EC 2.3.1.199). Catalysed by elongation of very long chain fatty acids protein 6: 110841619, 110842090, 110842145, 110842476, 110843637, 110843789, 110844450, 110844515, 110844877, 110849220, 110849691, 110852445, 110853580, 110853989, 110854120, 110854121, 110854868, 110854875, 110855508, 110855552, 110855644, 110856290, 110856468, 110858320, 110858321, 110858369, 110858389, 110858393, 110858414, 110858503, 110858538, 110858539, 110861265, 110861349, 110862035, 110863449, 110863564.
- 3-Oxostearoyl-CoA + NADPH + H+ => NADP+ + 3-Hydroxyoctadecanoyl-CoA. 3-Oxostearoyl-CoA + NADPH + H+ <=> 3-Hydroxyoctadecanoyl-CoA + NADP+ (R07759, EC 1.1.1.330). Catalysed by 17beta-estradiol 17-dehydrogenase / very-long-chain 3-oxoacyl-CoA reductase: 110850806.
- 3-Hydroxyoctadecanoyl-CoA => (2E)-Octadecenoyl-CoA. 3-Hydroxyoctadecanoyl-CoA <=> (2E)-Octadecenoyl-CoA + H2O (R07760, EC 4.2.1.134). Catalysed by very-long-chain (3R)-3-hydroxyacyl-CoA dehydratase: Hacd1 (110851849), Hacd2 (110852950).
- NADPH + H+ + (2E)-Octadecenoyl-CoA => Stearoyl-CoA. (2E)-Octadecenoyl-CoA + NADPH + H+ <=> Stearoyl-CoA + NADP+ (R07761, EC 1.3.1.93). Catalysed by very-long-chain enoyl-CoA reductase: Sc2 (110859769).
- Stearoyl-CoA => Oleoyl-CoA. Stearoyl-CoA + 2 Ferrocytochrome b5 + Oxygen + 2 H+ <=> Oleoyl-CoA + 2 Ferricytochrome b5 + 2 H2O (R02222, EC 1.14.19.1). Catalysed by stearoyl-CoA desaturase (Delta-9 desaturase): 110842648, 110842972, 110843703, 110844756, 110845267, 110850097, 110852972, 110856136, 110856376, 110858687, 110858815, 110858823, 110860098.
- Palmitoyl-CoA => Palmitoleoyl-CoA. Palmitoyl-CoA + 2 Ferrocytochrome b5 + Oxygen + 2 H+ <=> Palmitoleoyl-CoA + 2 Ferricytochrome b5 + 2 H2O (R12173, EC 1.14.19.1). Catalysed by stearoyl-CoA desaturase (Delta-9 desaturase): 110842648, 110842972, 110843703, 110844756, 110845267, 110850097, 110852972, 110856136, 110856376, 110858687, 110858815, 110858823, 110860098.

Other genes on the map
- 110841943: elongation of very long chain fatty acids protein 1-like [K10249; EC 2.3.1.199]
- 110851042: elongation of very long chain fatty acids protein 4-like [K10249; EC 2.3.1.199]
- 110859935: elongation of very long chain fatty acids protein AAEL008004-like [K10250; EC 2.3.1.199]

Name of this pathway: Biosynthesis of unsaturated fatty acids - Folsomia candida
KEGG pathway fcd01040
Class: Metabolism > Lipid metabolism

Modules complete in this genome
- Fatty acid elongation in endoplasmic reticulum (M00415)
- beta-Oxidation, peroxisome, VLCFA (M00861)
